EMBL GEMs Geminicoccus roseus DSM 18922: Butanoate metabolism
Organism: Geminicoccus roseus DSM 18922
4 reactions and 4 genes.
The model file names no subsystems; reactions are grouped by the subsystem or pathway that their identifiers have in BiGG, VMH, KEGG or MetaCyc, so a group may be only a fragment of its pathway.

reaction | equation | compartment | EC | gene rule | PMID
R R  butanediol dehydrogenase | Nicotinamide adenine dinucleotide + R R 2 3 Butanediol ⇌ H+ + Nicotinamide adenine dinucleotide - reduced + R Acetoin | cytosol | 1.1.1.4 | WP_027134907.1 | -
Butyrate kinase | ATP + Butyrate (n-C4:0) → ADP + Butanoyl phosphate | cytosol | 2.7.2.7 | - | -
Phosphate butyryltransferase | Butanoyl-CoA + Phosphate ⇌ Coenzyme A + Butanoyl phosphate | cytosol | 2.3.1.19 | WP_027133469.1 | -
HCO3 equilibration reaction | CO2 + H2O ⇌ H+ + Bicarbonate | cytosol | 4.2.1.1 | WP_051328830.1 or WP_084507542.1 (can also be spontaneous) | -

Genes: WP_027134907.1, WP_051328830.1, WP_084507542.1, WP_027133469.1